Biotin biosynthesis in Altericroceibacterium endophyticum

Class: Cofactor biosynthesis. Proteins placed by automatic annotation (unreviewed entries).

Sub-pathway: biotin from 7,8-diaminononanoate
Step 2 of 2: biotin synthase (EC 2.8.1.6). Genes: bioB (GRI91_04490, A0A6I4T5J3)
  (4R,5S)-dethiobiotin + (sulfur carrier)-SH + 2 reduced [2Fe-2S]-[ferredoxin] + 2 S-adenosyl-L-methionine = (sulfur carrier)-H + biotin + 2 5'-deoxyadenosine + 2 L-methionine + 2 oxidized [2Fe-2S]-[ferredoxin] [RHEA:22060]
